AMP biosynthesis via salvage pathway in Didymella exigua CBS 183.55

Class: Purine metabolism. Proteins placed by automatic annotation (unreviewed entries).

Sub-pathway: AMP from adenine
Step 1 of 1: adenine phosphoribosyltransferase (EC 2.4.2.7). Genes: M421DRAFT_56373 (A0A6A5RTA7)
  AMP + diphosphate = 5-phospho-alpha-D-ribose 1-diphosphate + adenine [RHEA:16609]

Sub-pathway: AMP from adenosine
Step 1 of 1: adenosine kinase (EC 2.7.1.20). Genes: M421DRAFT_422038 (A0A6A5RJM2)
  adenosine + ATP = AMP + ADP + H(+) [RHEA:20824]
